L-threonine biosynthesis in Thermogemmatispora tikiterensis

Class: Amino-acid biosynthesis. Proteins placed by automatic annotation (unreviewed entries).

Sub-pathway: L-threonine from L-aspartate
Step 1 of 5: aspartate kinase (EC 2.7.2.4). Genes: A4R35_11720 (A0A328VJ68)
  L-aspartate + ATP = 4-phospho-L-aspartate + ADP [RHEA:23776]
Step 3 of 5: homoserine dehydrogenase (EC 1.1.1.3). Genes: A4R35_21580 (A0A328VL02)
  L-homoserine + NADP(+) = L-aspartate 4-semialdehyde + NADPH + H(+) [RHEA:15761]
Step 4 of 5: homoserine kinase (EC 2.7.1.39). Genes: thrB (A4R35_06720, A0A328VGJ6)
  L-homoserine + ATP = O-phospho-L-homoserine + ADP + H(+) [RHEA:13985]
Step 5 of 5: threonine synthase (EC 4.2.3.1). Genes: A4R35_06715 (A0A328VEG5)
  O-phospho-L-homoserine + H2O = L-threonine + phosphate [RHEA:10840]
